Nitrate reduction (denitrification) in Pseudomonas flexibilis

Class: Nitrogen metabolism. Proteins placed by automatic annotation (unreviewed entries).

Sub-pathway: dinitrogen from nitrate
Step 4 of 4: nitrous-oxide reductase (EC 1.7.2.4). Genes: nosZ (PT85_02205, A0A0B2D6B0)
  N2 + 2 Fe(III)-[cytochrome c] + H2O = nitrous oxide + 2 Fe(II)-[cytochrome c] + 2 H(+) [RHEA:43108]
